Cellular respiration > oxidative phosphorylation > NADH dehydrogenase complex > non-core modules > alpha subcomplex > component NDUFA1
Calamus simplicifolius, MapMan bin assignment (PLAZA 5.0)

Identifier: 2.4.1.4.1.1
Parent bin: Cellular respiration > oxidative phosphorylation > NADH dehydrogenase complex > non-core modules > alpha subcomplex

Genes assigned to this bin (3):
- CALSI_Maker00008226
- CALSI_Maker00029604
- CALSI_Maker00045330
